Organism: Tripterygium wilfordii
Source: MapMan bin assignment (PLAZA 5.0)

Genes assigned to this bin (2):
- TWI32G1148
- TWI34G0439

MapMan bin: Lipid metabolism > sphingolipid biosynthesis > ceramide glucosyltransferase (GCS)
Identifier: 5.4.12
Parent bin: Lipid metabolism > sphingolipid biosynthesis
